DNA replication in Leeia aquatica

Class: Genetic information processing. Proteins placed by automatic annotation (unreviewed entries).

Member: ribonucleoside-diphosphate reductase (EC 1.17.4.1). Genes: HF682_14180 (A0A847RYU3), HF682_14185 (A0A847S3G4)
  a 2'-deoxyribonucleoside 5'-diphosphate + [thioredoxin]-disulfide + H2O = a ribonucleoside 5'-diphosphate + [thioredoxin]-dithiol [RHEA:23252]
